A KEGG organism pathway
Organism: Qingshengfaniella alkalisoli (Prokaryotes > Bacteria > Alphaproteobacteria > Qingshengfaniella)
Projected from a reference pathway through KEGG orthologs, so not all of it need apply to this organism.
Only part of this genome's gene assignments is listed here.

[Reactions]
* Chloroacetaldehyde => Chloroacetic acid. Chloroacetaldehyde + NAD+ + H2O <=> Chloroacetic acid + NADH + H+ (R05286, EC 1.2.1.3). Catalysed by aldehyde dehydrogenase (NAD+): FPZ52_17630, FPZ52_17950, FPZ52_18625.
* Chloroacetic acid => Glycolate. Chloroacetic acid + H2O <=> Glycolate + Hydrochloric acid (R05287, EC 3.8.1.2). Catalysed by 2-haloacid dehalogenase: FPZ52_17265.
* trans-3-Chloro-2-propene-1-ol => trans-3-Chloroallyl aldehyde. trans-3-Chloro-2-propene-1-ol + NAD+ <=> trans-3-Chloroallyl aldehyde + NADH + H+ (R05233, EC 1.1.1.1). Catalysed by S-(hydroxymethyl)glutathione dehydrogenase / alcohol dehydrogenase: FPZ52_09195.
* trans-3-Chloroallyl aldehyde => trans-3-Chloroacrylic acid. trans-3-Chloroallyl aldehyde + H2O <=> trans-3-Chloroacrylic acid + 2 H+ (R05237, EC 1.2.1.3). Catalysed by aldehyde dehydrogenase (NAD+): FPZ52_17630, FPZ52_17950, FPZ52_18625.
* cis-3-Chloro-2-propene-1-ol => cis-3-Chloroallyl aldehyde. cis-3-Chloro-2-propene-1-ol + NAD+ <=> cis-3-Chloroallyl aldehyde + NADH + H+ (R05234, EC 1.1.1.1). Catalysed by S-(hydroxymethyl)glutathione dehydrogenase / alcohol dehydrogenase: FPZ52_09195.
* cis-3-Chloroallyl aldehyde => cis-3-Chloroacrylic acid. cis-3-Chloroallyl aldehyde + H2O <=> cis-3-Chloroacrylic acid + 2 H+ (R05238, EC 1.2.1.3). Catalysed by aldehyde dehydrogenase (NAD+): FPZ52_17630, FPZ52_17950, FPZ52_18625.

Name of this pathway: Chloroalkane and chloroalkene degradation - Qingshengfaniella alkalisoli
KEGG pathway lit00625
Class: Metabolism > Xenobiotics biodegradation and metabolism
